Organism: Quercus lobata
Source: MapMan bin assignment (PLAZA 5.0)

Genes assigned to this bin (4):
LOC115976032, QL05p007842, LOC115989586, QL08p063151

MapMan bin: Multi-process regulation > circadian clock system > evening element regulation > Evening Complex (EC) > component ELF4
Identifier: 27.1.6.3.3
Parent bin: Multi-process regulation > circadian clock system > evening element regulation > Evening Complex (EC)
